A KEGG organism pathway
Organism: Opitutaceae bacterium TAV5 (Prokaryotes > Bacteria > Verrucomicrobiota > unclassified Opitutaceae)
Genes are placed on KEGG's reference pathway by orthology. The organism may not use every step.

[Reactions]
  Succinate semialdehyde => Succinate. Succinate semialdehyde + NAD+ + H2O <=> Succinate + NADH + H+ (R00713, EC 1.2.1.16). Catalysed by succinate-semialdehyde dehydrogenase / glutarate-semialdehyde dehydrogenase: OPIT5_26500.
  Succinate semialdehyde => Succinate. Succinate semialdehyde + NADP+ + H2O <=> Succinate + NADPH + H+ (R00714, EC 1.2.1.16, 1.2.1.79). Catalysed by succinate-semialdehyde dehydrogenase / glutarate-semialdehyde dehydrogenase: OPIT5_26500.
  L-Glutamate <=> Ammonia + 2-Oxoglutarate. L-Glutamate + NAD+ + H2O <=> 2-Oxoglutarate + Ammonia + NADH + H+ (R00243, EC 1.4.1.3). Catalysed by glutamate dehydrogenase (NAD(P)+): OPIT5_21385.
  L-Glutamate <=> Ammonia + 2-Oxoglutarate. L-Glutamate + NADP+ + H2O <=> 2-Oxoglutarate + Ammonia + NADPH + H+ (R00248, EC 1.4.1.13, 1.4.1.3, 1.4.1.4). Catalysed by glutamate dehydrogenase (NAD(P)+): OPIT5_21385; glutamate dehydrogenase (NADP+): OPIT5_25725; glutamate synthase (NADPH) large chain: OPIT5_11295; glutamate synthase (NADPH) small chain: OPIT5_11305.
  L-Glutamine + 2-Oxoglutarate => L-Glutamate. 2 L-Glutamate + NADP+ <=> L-Glutamine + 2-Oxoglutarate + NADPH + H+ (R00114, EC 1.4.1.13). Catalysed by glutamate synthase (NADPH) large chain: OPIT5_11295; glutamate synthase (NADPH) small chain: OPIT5_11305.
  L-Glutamate => L-Glutamine. ATP + L-Glutamate + Ammonia <=> ADP + Orthophosphate + L-Glutamine (R00253, EC 6.3.1.2). Catalysed by glutamine synthetase: OPIT5_03230, OPIT5_18725.
  L-Glutamine => Ammonia + L-Glutamate. L-Glutamine + H2O <=> L-Glutamate + Ammonia (R00256, EC 6.3.5.5). Catalysed by carbamoyl-phosphate synthase large subunit: carB (OPIT5_27165), carB (OPIT5_29825); carbamoyl-phosphate synthase small subunit: OPIT5_14790.
  L-Glutamine => Carbamoyl phosphate. 2 ATP + L-Glutamine + HCO3- + H2O <=> 2 ADP + Orthophosphate + L-Glutamate + Carbamoyl phosphate (R00575, EC 6.3.5.5). Catalysed by carbamoyl-phosphate synthase large subunit: carB; carbamoyl-phosphate synthase small subunit: OPIT5_14790.
  L-Glutamine => D-Glucosamine 6-phosphate. L-Glutamine + D-Fructose 6-phosphate <=> L-Glutamate + D-Glucosamine 6-phosphate (R00768, EC 2.6.1.16). Catalysed by glutamine---fructose-6-phosphate transaminase (isomerizing): OPIT5_20515.
  L-Glutamine => 5-Phosphoribosylamine. 5-Phosphoribosylamine + Diphosphate + L-Glutamate <=> L-Glutamine + 5-Phospho-alpha-D-ribose 1-diphosphate + H2O (R01072, EC 2.4.2.14). Catalysed by amidophosphoribosyltransferase: OPIT5_16900.
  Pyruvate => L-Alanine. L-Alanine + NAD+ + H2O <=> Pyruvate + Ammonia + NADH + H+ (R00396, EC 1.4.1.1). Catalysed by alanine dehydrogenase: OPIT5_15840.
  L-Aspartate <=> Oxaloacetate. L-Aspartate + 2-Oxoglutarate <=> Oxaloacetate + L-Glutamate (R00355, EC 2.6.1.1). Catalysed by aspartate aminotransferase: OPIT5_30745.
  L-Aspartate => Oxaloacetate. L-Aspartate + H2O + Oxygen <=> Oxaloacetate + Ammonia + Hydrogen peroxide (R00357, EC 1.4.3.16). Catalysed by L-aspartate oxidase: OPIT5_09260.
  L-Aspartate <=> D-Aspartate (R00491, EC 5.1.1.13). Catalysed by aspartate racemase: OPIT5_22190.
  L-Aspartate => N6-(1,2-Dicarboxyethyl)-AMP. GTP + IMP + L-Aspartate <=> GDP + Orthophosphate + N6-(1,2-Dicarboxyethyl)-AMP (R01135, EC 6.3.4.4). Catalysed by adenylosuccinate synthase: OPIT5_04815.
  N6-(1,2-Dicarboxyethyl)-AMP => Fumarate. N6-(1,2-Dicarboxyethyl)-AMP <=> Fumarate + AMP (R01083, EC 4.3.2.2). Catalysed by adenylosuccinate lyase: OPIT5_05535.
  L-Aspartate => N-Carbamoyl-L-aspartate. Carbamoyl phosphate + L-Aspartate <=> Orthophosphate + N-Carbamoyl-L-aspartate (R01397, EC 2.1.3.2). Catalysed by aspartate carbamoyltransferase catalytic subunit: pyrB (OPIT5_09410).
  L-Aspartate => N-(L-Arginino)succinate. ATP + L-Citrulline + L-Aspartate <=> AMP + Diphosphate + N-(L-Arginino)succinate (R01954, EC 6.3.4.5). Catalysed by argininosuccinate synthase: OPIT5_12160.
  N-(L-Arginino)succinate => Fumarate. N-(L-Arginino)succinate <=> Fumarate + L-Arginine (R01086, EC 4.3.2.1). Catalysed by argininosuccinate lyase: OPIT5_07030.

This pathway is Alanine, aspartate and glutamate metabolism - Opitutaceae bacterium TAV5.
KEGG pathway obt00250
Class: Metabolism > Amino acid metabolism
